IMP biosynthesis via de novo pathway in Mesorhizobium tianshanense

Class: Purine metabolism. Proteins placed by automatic annotation (unreviewed entries).

Sub-pathway: IMP from 5-formamido-1-(5-phospho-D-ribosyl)imidazole-4-carboxamide
Step 1 of 1: IMP cyclohydrolase (EC 3.5.4.10); phosphoribosylaminoimidazolecarboxamide formyltransferase (EC 2.1.2.3). Genes: purH (IQ26_05743, A0A562N436)
  IMP + H2O = 5-formamido-1-(5-phospho-D-ribosyl)imidazole-4-carboxamide [RHEA:18445]
  (6R)-10-formyltetrahydrofolate + 5-amino-1-(5-phospho-beta-D-ribosyl)imidazole-4-carboxamide = 5-formamido-1-(5-phospho-D-ribosyl)imidazole-4-carboxamide + (6S)-5,6,7,8-tetrahydrofolate [RHEA:22192]

Sub-pathway: N(1)-(5-phospho-D-ribosyl)glycinamide from 5-phospho-alpha-D-ribose 1-diphosphate
Step 1 of 2: amidophosphoribosyltransferase (EC 2.4.2.14). Genes: purF (IQ26_02590, A0A562NYL4)
  5-phospho-beta-D-ribosylamine + L-glutamate + diphosphate = 5-phospho-alpha-D-ribose 1-diphosphate + L-glutamine + H2O [RHEA:14905]
Step 2 of 2: phosphoribosylamine--glycine ligase (EC 6.3.4.13). Genes: purD (IQ26_01792, A0A562P544)
  5-phospho-beta-D-ribosylamine + glycine + ATP = N(1)-(5-phospho-beta-D-ribosyl)glycinamide + ADP + phosphate + H(+) [RHEA:17453]

Sub-pathway: N(2)-formyl-N(1)-(5-phospho-D-ribosyl)glycinamide from N(1)-(5-phospho-D-ribosyl)glycinamide (10-formyl THF route)
Step 1 of 1: phosphoribosylglycinamide formyltransferase 1 (EC 2.1.2.2). Genes: purN (IQ26_04455, A0A562NHW1)
  N(1)-(5-phospho-beta-D-ribosyl)glycinamide + (6R)-10-formyltetrahydrofolate = N(2)-formyl-N(1)-(5-phospho-beta-D-ribosyl)glycinamide + (6S)-5,6,7,8-tetrahydrofolate + H(+) [RHEA:15053]

Sub-pathway: 5-amino-1-(5-phospho-D-ribosyl)imidazole from N(2)-formyl-N(1)-(5-phospho-D-ribosyl)glycinamide
Step 1 of 2: phosphoribosylformylglycinamidine synthase (EC 6.3.5.3). Genes: purL (IQ26_01347, A0A562P8X9), purS (IQ26_01341, A0A562P954)
  N(2)-formyl-N(1)-(5-phospho-beta-D-ribosyl)glycinamide + L-glutamine + ATP + H2O = 2-formamido-N(1)-(5-O-phospho-beta-D-ribosyl)acetamidine + L-glutamate + ADP + phosphate + H(+) [RHEA:17129]
Step 1 of 2: phosphoribosylformylglycinamidine synthase (EC 6.3.5.3); glutaminase (EC 3.5.1.2). Genes: purQ (IQ26_01342, A0A562P9M0)
  N(2)-formyl-N(1)-(5-phospho-beta-D-ribosyl)glycinamide + L-glutamine + ATP + H2O = 2-formamido-N(1)-(5-O-phospho-beta-D-ribosyl)acetamidine + L-glutamate + ADP + phosphate + H(+) [RHEA:17129]
  L-glutamine + H2O = L-glutamate + NH4(+) [RHEA:15889]
Step 2 of 2: phosphoribosylformylglycinamidine cyclo-ligase (EC 6.3.3.1). Genes: purM (IQ26_04456, A0A562NI92)
  2-formamido-N(1)-(5-O-phospho-beta-D-ribosyl)acetamidine + ATP = 5-amino-1-(5-phospho-beta-D-ribosyl)imidazole + ADP + phosphate + H(+) [RHEA:23032]

Sub-pathway: 5-amino-1-(5-phospho-D-ribosyl)imidazole-4-carboxylate from 5-amino-1-(5-phospho-D-ribosyl)imidazole (N5-CAIR route)
Step 1 of 2: 5-(carboxyamino)imidazole ribonucleotide synthase (EC 6.3.4.18). Genes: purK (IQ26_00103, A0A562PF76)
  5-amino-1-(5-phospho-beta-D-ribosyl)imidazole + hydrogencarbonate + ATP = 5-carboxyamino-1-(5-phospho-D-ribosyl)imidazole + ADP + phosphate + 2 H(+) [RHEA:19317]
Step 2 of 2: 5-(carboxyamino)imidazole ribonucleotide mutase (EC 5.4.99.18). Genes: purE (IQ26_00104, A0A562PFN5)
  5-carboxyamino-1-(5-phospho-D-ribosyl)imidazole + H(+) = 5-amino-1-(5-phospho-D-ribosyl)imidazole-4-carboxylate [RHEA:13193]

Sub-pathway: 5-amino-1-(5-phospho-D-ribosyl)imidazole-4-carboxamide from 5-amino-1-(5-phospho-D-ribosyl)imidazole-4-carboxylate
Step 1 of 2: phosphoribosylaminoimidazolesuccinocarboxamide synthase (EC 6.3.2.6). Genes: purC (IQ26_01340, A0A562P921)
  5-amino-1-(5-phospho-D-ribosyl)imidazole-4-carboxylate + L-aspartate + ATP = (2S)-2-[5-amino-1-(5-phospho-beta-D-ribosyl)imidazole-4-carboxamido]succinate + ADP + phosphate + 2 H(+) [RHEA:22628]
Step 2 of 2: adenylosuccinate lyase (EC 4.3.2.2). Genes: IQ26_01334 (A0A562P8Y5)
  (2S)-2-[5-amino-1-(5-phospho-beta-D-ribosyl)imidazole-4-carboxamido]succinate = 5-amino-1-(5-phospho-beta-D-ribosyl)imidazole-4-carboxamide + fumarate [RHEA:23920]
  N(6)-(1,2-dicarboxyethyl)-AMP = fumarate + AMP [RHEA:16853]

Sub-pathway: formate from 10-formyl-5,6,7,8-tetrahydrofolate
Step 1 of 1: formyltetrahydrofolate deformylase (EC 3.5.1.10). Genes: purU (IQ26_04176, A0A562NLU4), purU (IQ26_03557, A0A562NR91)
  (6R)-10-formyltetrahydrofolate + H2O = (6S)-5,6,7,8-tetrahydrofolate + formate + H(+) [RHEA:19833]
